# Cell cycle organisation > mitosis and meiosis > sister chromatid separation > cohesin regulator complex > component SMC1/TTN8

Organism: Magnolia biondii
Source: MapMan bin assignment (PLAZA 5.0)

Genes assigned to this bin (1):
- MBI07_g16928_MAGBIO

Identifier: 13.3.4.1.1
Parent bin: Cell cycle organisation > mitosis and meiosis > sister chromatid separation > cohesin regulator complex
